UDP-N-acetyl-alpha-D-glucosamine biosynthesis in Cryobacterium cryoconiti

Class: Nucleotide-sugar biosynthesis. Proteins placed by automatic annotation (unreviewed entries).

Sub-pathway: UDP-N-acetyl-alpha-D-glucosamine from N-acetyl-alpha-D-glucosamine 1-phosphate
Step 1 of 1: UDP-N-acetylglucosamine diphosphorylase (EC 2.7.7.23); glucosamine-1-phosphate N-acetyltransferase (EC 2.3.1.157). Genes: glmU (E3T49_11555, A0A4Y8JTM8)
  N-acetyl-alpha-D-glucosamine 1-phosphate + UTP + H(+) = UDP-N-acetyl-alpha-D-glucosamine + diphosphate [RHEA:13509]
  alpha-D-glucosamine 1-phosphate + acetyl-CoA = N-acetyl-alpha-D-glucosamine 1-phosphate + CoA + H(+) [RHEA:13725]
